cis-zeatin biosynthesis

Organism: Cannabis sativa Purple Kush
Source: Csativa_pkCyc enzyme list, placed on PMN pathways by enzyme name (computationally predicted pathway/genome database)

Identifier: PWY-2781
Synonyms: cis-cytokinins biosynthesis; tRNA-dependent cytokinin biosynthesis
Pathway class: Cytokinin Biosynthesis
Linked pathways: cis-zeatin -> cytokinin-O-glucosides biosynthesis; prenyl diphosphate -> mevalonate pathway I
Evidence in the reference record: experimental
References: PMID 14726522, 11999372

Summary (from the reference record of this pathway):
General Information: cytokinins have profound physiological roles in plants, e.g. promotion of cell division, release of lateral buds from apical dominance, and delay of senescence. The biological activity of cytokinins have long been studied. However, the uncertainty persists as to how different classes of cytokinins play different roles in plant development. The main form of cytokinin in plant cytoplasmic prenylated-tRNAs is cis-zeatin. Although cis-zeatins can sometimes be found in plants in the tRNA-free form [PMID 12228609], and even be the predominant form of cytokinins in the species Cicer arietinum [PMID 9701607], the physiological relevance of cis-hydroxylated cytokinins remains unclear. Indeed, in plants, it has been shown that cis-cytokinins have only low activity. The most biologically-relevant cytokinins have a trans-hydroxylated N6 side-chain. With the uncovered existence of a zeatin cis-trans isomerase [PMID 12231873] came the postulate that cis-type cytokinins could contribute to the synthesis of trans-type cytokinins. This possibility is however thought to be improbable [PMID 14726522]. In Arabidopsis thaliana the trans-type cytokinins are synthesized in plastids from DMAPP precursors originating from the plastidic methylerythritol (MEP) pathway (see trans-zeatin biosynthesis), conversely the cis-type cytokinins are synthesized through prenylation of tRNA molecules in the cytosol using DMAPP precursors originating from the cytosolic mevalonate (MVA) pathway. Key Notes on the Enzymes: so far only one enzyme has been characterized for the tRNA-dependent cytokinin biosynthesis in Arabidopsis. The tRNA isopentenyltransferase activity of the enzyme encoded by IPT2 was demonstrated by heterologous expression of the gene in yeast [PMID 11999372]. To date no enzyme able to catalyze the stereo-specific hydroxylation of the isoprene side chain has been found and it is not known whether this hydroxylation step occurs after pentenylation of the tRNA adenine using DMAPP as a substrate or whether an hydroxylated analogue of DMAPP could give cis-zeatin-tRNA directly [PMID 11999372].

Steps:
1. prenyl diphosphate + an adenosine37 in tRNA => N6-(3-methylbut-2-en-1-yl)-adenosine37 in tRNA + diphosphate (EC 2.5.1.75; RXN0-6274)
   enzyme: tRNA dimethylallyltransferase, encoded by PK24737.1, PK10407.1, PK16378.1
2. N6-(3-methylbut-2-en-1-yl)-adenosine37 in tRNA + dioxygen + a reduced two electron carrier => cis-hydroxy-prenyl-tRNA + H2O + an oxidized electron carrier (RXN-4544)
   no enzyme is linked to this step in the database
3. cis-hydroxy-prenyl-tRNA => cis-zeatin riboside monophosphate (RXN-4545)
   no enzyme is linked to this step in the database
4. cis-zeatin riboside monophosphate + H2O => cis-zeatin riboside + phosphate (RXN-4542)
   no enzyme is linked to this step in the database
5. cis-zeatin riboside + H2O => D-ribofuranose + cis-zeatin (RXN-4541)
   no enzyme is linked to this step in the database

Genes (3): PK24737.1, PK10407.1, PK16378.1
